Protein homeostasis > ubiquitin-proteasome system > membrane-associated protein degradation > ER-associated protein degradation (ERAD) > substrate extraction > membrane protein retrotranslocase (DFM1)
Triticum turgidum, MapMan bin assignment (PLAZA 5.0)

Identifier: 19.2.4.2.2.2
Parent bin: Protein homeostasis > ubiquitin-proteasome system > membrane-associated protein degradation > ER-associated protein degradation (ERAD) > substrate extraction

Genes assigned to this bin (4):
TRITD1Bv1G065470, TRITD1Av1G057770, TRITD5Bv1G248990, TRITD4Av1G211330
